A KEGG organism pathway
Organism: Gleimia europaea (Prokaryotes > Bacteria > Actinomycetota > Gleimia)
Projected from a reference pathway through KEGG orthologs, so not all of it need apply to this organism.

[Reactions]
- D-Ribose 5-phosphate + D-Glyceraldehyde 3-phosphate + L-Glutamine => Pyridoxal phosphate. D-Ribose 5-phosphate + D-Glyceraldehyde 3-phosphate + L-Glutamine <=> Pyridoxal phosphate + L-Glutamate + 3 H2O + Orthophosphate (R10089, EC 4.3.3.6). Catalysed by pyridoxal 5'-phosphate synthase pdxS subunit: pdxS (CJ185_003840).
- O-Phospho-4-hydroxy-L-threonine => 4-Hydroxy-L-threonine. O-Phospho-4-hydroxy-L-threonine + H2O <=> 4-Hydroxy-L-threonine + Orthophosphate (R05086, EC 4.2.3.1). Catalysed by threonine synthase: thrC (CJ185_001140).
- Pyridoxal => Pyridoxal phosphate. ATP + Pyridoxal <=> ADP + Pyridoxal phosphate (R00174, EC 2.7.1.35). Catalysed by pyridoxine kinase: thiD (CJ185_009390).
- Pyridoxine => Pyridoxine phosphate. ATP + Pyridoxine <=> ADP + Pyridoxine phosphate (R01909, EC 2.7.1.35). Catalysed by pyridoxine kinase: thiD.
- Pyridoxamine => Pyridoxamine phosphate. ATP + Pyridoxamine <=> ADP + Pyridoxamine phosphate (R02493, EC 2.7.1.35). Catalysed by pyridoxine kinase: thiD.

This pathway is Vitamin B6 metabolism - Gleimia europaea.
KEGG pathway geu00750
Class: Metabolism > Metabolism of cofactors and vitamins
